Menaquinone biosynthesis in Mycobacterium cookii

Class: Quinol/quinone metabolism. Proteins placed by automatic annotation (unreviewed entries).

Sub-pathway: menaquinol from 1,4-dihydroxy-2-naphthoate
Step 1 of 2: 1,4-dihydroxy-2-naphthoate polyprenyltransferase (EC 2.5.1.74). Genes: menA (MCOO_39850, A0A7I7L0S2)
  an all-trans-polyprenyl diphosphate + 1,4-dihydroxy-2-naphthoate + H(+) = a 2-demethylmenaquinol + CO2 + diphosphate [RHEA:26478]
Step 2 of 2: demethylmenaquinone methyltransferase (EC 2.1.1.163). Genes: menG (MCOO_40130, A0A7I7L2J9)
  a 2-demethylmenaquinol + S-adenosyl-L-methionine = a menaquinol + S-adenosyl-L-homocysteine + H(+) [RHEA:42640]

Not placed at a step:
Member: o-succinylbenzoate synthase (EC 4.2.1.113). Genes: menC (MCOO_40020, A0A7I7L1S7)
  (1R,6R)-6-hydroxy-2-succinyl-cyclohexa-2,4-diene-1-carboxylate = 2-succinylbenzoate + H2O [RHEA:10196]
Member: 2-succinyl-5-enolpyruvyl-6-hydroxy-3-cyclohexene-1-carboxylic-acid synthase (EC 2.2.1.9). Genes: menD (MCOO_40070, A0A7I7L311)
  isochorismate + 2-oxoglutarate + H(+) = 5-enolpyruvoyl-6-hydroxy-2-succinyl-cyclohex-3-ene-1-carboxylate + CO2 [RHEA:25593]
Member: 1,4-dihydroxy-2-naphthoyl-CoA synthase (EC 4.1.3.36). Genes: menB_1 (MCOO_07520, A0A7I7KSD0), menB_2 (MCOO_39940, A0A7I7L1V6)
  2-succinylbenzoyl-CoA + H(+) = 1,4-dihydroxy-2-naphthoyl-CoA + H2O [RHEA:26562]
Other members. Genes: MCOO_39090 (A0A7I7L1E6)
